# Citrate cycle (TCA cycle) - Pseudoalteromonas translucida KMM 520
KEGG pathway ptn00020
Organism: Pseudoalteromonas translucida KMM 520 (Prokaryotes > Bacteria > other Gammaproteobacteria > Pseudoalteromonas)
Derived from the reference map by orthology, which does not show that the pathway is active here.
Class: Metabolism > Carbohydrate metabolism

The citrate cycle (TCA cycle, Krebs cycle) is an important aerobic pathway for the final steps of the oxidation of carbohydrates and fatty acids. The cycle starts with acetyl-CoA, the activated form of acetate, derived from glycolysis and pyruvate oxidation for carbohydrates and from beta oxidation of fatty acids. The two-carbon acetyl group in acetyl-CoA is transferred to the four-carbon compound of oxaloacetate to form the six-carbon compound of citrate. In a series of reactions two carbons in citrate are oxidized to CO2 and the reaction pathway supplies NADH for use in the oxidative phosphorylation and other metabolic processes. The pathway also supplies important precursor metabolites including 2-oxoglutarate. At the end of the cycle the remaining four-carbon part is transformed back to oxaloacetate. According to the genome sequence data, many organisms seem to lack genes for the full cycle, but contain genes for specific segments.

## Citrate cycle, first carbon oxidation, oxaloacetate => 2-oxoglutarate (module M00010, complete in this genome)
Step 1: Oxaloacetate + Acetyl-CoA <=> Citrate. Citrate + CoA <=> Acetyl-CoA + H2O + Oxaloacetate (R00351, EC 2.3.3.1, 2.3.3.5). Catalysed by citrate synthase: gltA (PTRA_a2049); 2-methylcitrate synthase: prpC (PTRA_a2205).
Step 2: Citrate <=> Isocitrate. Citrate <=> cis-Aconitate + H2O (R01325, EC 4.2.1.3). Catalysed by aconitate hydratase: acnA (PTRA_a0173); aconitate hydratase 2 / 2-methylisocitrate dehydratase: acnB (PTRA_a0202). Then: Isocitrate <=> cis-Aconitate + H2O (R01900, EC 4.2.1.3). Catalysed by aconitate hydratase: acnA; aconitate hydratase 2 / 2-methylisocitrate dehydratase: acnB. Alternatively: Citrate <=> Isocitrate (R01324, EC 4.2.1.3). Catalysed by aconitate hydratase: acnA; aconitate hydratase 2 / 2-methylisocitrate dehydratase: acnB.
Step 3: Isocitrate => 2-Oxoglutarate. Isocitrate + NADP+ <=> Oxalosuccinate + NADPH + H+ (R01899, EC 1.1.1.42). Catalysed by isocitrate dehydrogenase: icd (PTRA_a1647), icd (PTRA_a2136). Then: Oxalosuccinate <=> 2-Oxoglutarate + CO2 (R00268, EC 1.1.1.42). Catalysed by isocitrate dehydrogenase: icd. Alternatively: Isocitrate + NADP+ <=> 2-Oxoglutarate + CO2 + NADPH + H+ (R00267, EC 1.1.1.42). Catalysed by isocitrate dehydrogenase: icd. Alternatively: Isocitrate + NAD+ <=> 2-Oxoglutarate + CO2 + NADH + H+ (R00709, EC 1.1.1.41). Catalysed by isocitrate dehydrogenase (NAD+): PTRA_b0669.

## Pyruvate oxidation, pyruvate => acetyl-CoA (module M00307, complete in this genome)
Step 1: Pyruvate + Thiamin diphosphate => 2-(alpha-Hydroxyethyl)thiamine diphosphate. Pyruvate + Thiamin diphosphate <=> 2-(alpha-Hydroxyethyl)thiamine diphosphate + CO2 (R00014, EC 1.2.4.1). Catalysed by pyruvate dehydrogenase E1 component: aceE (PTRA_a0420).
Step 2: 2-(alpha-Hydroxyethyl)thiamine diphosphate + Enzyme N6-(lipoyl)lysine <=> [Dihydrolipoyllysine-residue acetyltransferase] S-acetyldihydrolipoyllysine + Thiamin diphosphate (R03270, EC 1.2.4.1). Catalysed by pyruvate dehydrogenase E1 component: aceE.
Step 3: [Dihydrolipoyllysine-residue acetyltransferase] S-acetyldihydrolipoyllysine <=> Acetyl-CoA + Enzyme N6-(dihydrolipoyl)lysine. Acetyl-CoA + Enzyme N6-(dihydrolipoyl)lysine <=> CoA + [Dihydrolipoyllysine-residue acetyltransferase] S-acetyldihydrolipoyllysine (R02569, EC 2.3.1.12). Catalysed by pyruvate dehydrogenase E2 component (dihydrolipoyllysine-residue acetyltransferase): pdhC (PTRA_a0423).
Alternative to steps 1-3: Pyruvate => Acetyl-CoA. Pyruvate + CoA + NAD+ <=> Acetyl-CoA + CO2 + NADH + H+ (R00209, EC 1.2.1.104). Catalysed by pyruvate dehydrogenase E1 component: aceE; dihydrolipoyl dehydrogenase: pdhD (PTRA_a0424), pdhD (PTRA_a0862); pyruvate dehydrogenase E2 component (dihydrolipoyllysine-residue acetyltransferase): pdhC.
Step 4: Enzyme N6-(dihydrolipoyl)lysine <=> Enzyme N6-(lipoyl)lysine. Enzyme N6-(dihydrolipoyl)lysine + NAD+ <=> Enzyme N6-(lipoyl)lysine + NADH + H+ (R07618, EC 1.8.1.4). Catalysed by dihydrolipoyl dehydrogenase: pdhD.

## Citrate cycle (TCA cycle, Krebs cycle) (module M00009, partly present)
Step 1: Acetyl-CoA + Oxaloacetate <=> Citrate. Reaction R00351 (gltA, prpC), as in step 1 of module M00010.
Step 2: Citrate <=> Isocitrate. Reaction R01325 (acnA, acnB), as in step 2 of module M00010. Then: Reaction R01900 (acnA, acnB), as in step 2 of module M00010. Alternatively: Reaction R01324 (acnA, acnB), as in step 2 of module M00010.
Step 3: Isocitrate => 2-Oxoglutarate. Reaction R01899 (icd), as in step 3 of module M00010. Then: Reaction R00268 (icd), as in step 3 of module M00010. Alternatively: Reaction R00267 (icd), as in step 3 of module M00010. Alternatively: Reaction R00709 (PTRA_b0669), as in step 3 of module M00010.
Step 4: 2-Oxoglutarate + Enzyme N6-(lipoyl)lysine => [Dihydrolipoyllysine-residue succinyltransferase] S-succinyldihydrolipoyllysine. 2-Oxoglutarate + Thiamin diphosphate <=> 3-Carboxy-1-hydroxypropyl-ThPP + CO2 (R00621, EC 1.2.4.2). Catalysed by 2-oxoglutarate dehydrogenase E1 component: sucA (PTRA_a2044). Then: 3-Carboxy-1-hydroxypropyl-ThPP + Enzyme N6-(lipoyl)lysine <=> [Dihydrolipoyllysine-residue succinyltransferase] S-succinyldihydrolipoyllysine + Thiamin diphosphate (R03316, EC 1.2.4.2). Catalysed by 2-oxoglutarate dehydrogenase E1 component: sucA. Alternatively: 2-Oxoglutarate + Enzyme N6-(lipoyl)lysine <=> [Dihydrolipoyllysine-residue succinyltransferase] S-succinyldihydrolipoyllysine + CO2 (R01700, EC 1.2.4.2). Catalysed by 2-oxoglutarate dehydrogenase E1 component: sucA.
Step 5: [Dihydrolipoyllysine-residue succinyltransferase] S-succinyldihydrolipoyllysine <=> Succinyl-CoA + Enzyme N6-(dihydrolipoyl)lysine. Succinyl-CoA + Enzyme N6-(dihydrolipoyl)lysine <=> CoA + [Dihydrolipoyllysine-residue succinyltransferase] S-succinyldihydrolipoyllysine (R02570, EC 2.3.1.61). Catalysed by 2-oxoglutarate dehydrogenase E2 component (dihydrolipoamide succinyltransferase): sucB (PTRA_a2043).
Step 6: Enzyme N6-(dihydrolipoyl)lysine <=> Enzyme N6-(lipoyl)lysine. Reaction R07618 (pdhD), as in step 4 of module M00307.
Step 7: Succinyl-CoA <=> Succinate. ATP + Succinate + CoA <=> ADP + Orthophosphate + Succinyl-CoA (R00405, EC 6.2.1.5). Catalysed by succinyl-CoA synthetase alpha subunit: sucD (PTRA_a2040); succinyl-CoA synthetase beta subunit: sucC (PTRA_a2041). Alternatively: Succinyl-CoA + Acetate <=> Acetyl-CoA + Succinate (R10343, EC 2.8.3.18). Catalysed by succinyl-CoA:acetate CoA-transferase: aarC (PTRA_a2445).
Step 8: Succinate <=> Fumarate. Quinone + Succinate <=> Hydroquinone + Fumarate (R02164, EC 1.3.5.1). Catalysed by succinate dehydrogenase flavoprotein subunit: sdhA (PTRA_a2046); succinate dehydrogenase iron-sulfur subunit: sdhB (PTRA_a2045); succinate dehydrogenase membrane anchor subunit: sdhD (PTRA_a2047).
Step 9: Fumarate <=> (S)-Malate. (S)-Malate <=> Fumarate + H2O (R01082, EC 4.2.1.2). Catalysed by fumarate hydratase, class I: fumA (PTRA_a1366); fumarate hydratase, class II: fumC (PTRA_a0056).
Step 10: (S)-Malate <=> Oxaloacetate. (S)-Malate + NAD+ <=> Oxaloacetate + NADH + H+ (R00342, EC 1.1.1.37). Catalysed by malate dehydrogenase: mdh (PTRA_a3193).

## Further reactions
Oxaloacetate => Phosphoenolpyruvate. ATP + Oxaloacetate <=> ADP + Phosphoenolpyruvate + CO2 (R00341, EC 4.1.1.49). Catalysed by phosphoenolpyruvate carboxykinase (ATP): pckA (PTRA_a0244).

## Compounds on the reference map, across all species
Pyruvate; Acetyl-CoA; 2-Oxoglutarate; Oxaloacetate; Succinate; Thiamin diphosphate; Phosphoenolpyruvate; Succinyl-CoA; Fumarate; (S)-Malate; Citrate; Isocitrate; cis-Aconitate; 2-(alpha-Hydroxyethyl)thiamine diphosphate; Oxalosuccinate; 3-Carboxy-1-hydroxypropyl-ThPP; Enzyme N6-(lipoyl)lysine; Enzyme N6-(dihydrolipoyl)lysine; [Dihydrolipoyllysine-residue succinyltransferase] S-succinyldihydrolipoyllysine; [Dihydrolipoyllysine-residue acetyltransferase] S-acetyldihydrolipoyllysine

## Modules complete in this genome
Citrate cycle, first carbon oxidation, oxaloacetate => 2-oxoglutarate (M00010)
Gluconeogenesis, oxaloacetate => fructose-6P (M00003)
Pyruvate oxidation, pyruvate => acetyl-CoA (M00307)

## Related pathways
Glycolysis / Gluconeogenesis; Ascorbate and aldarate metabolism; Fatty acid biosynthesis; Fatty acid degradation; Oxidative phosphorylation; Arginine biosynthesis; Alanine, aspartate and glutamate metabolism; Valine, leucine and isoleucine degradation; Tyrosine metabolism; D-Amino acid metabolism; Glyoxylate and dicarboxylate metabolism
